Acetyl-CoA biosynthesis in Mediterraneibacter catenae

Class: Metabolic intermediate biosynthesis. Proteins placed by automatic annotation (unreviewed entries).

Sub-pathway: acetyl-CoA from acetate
Step 1 of 2: acetate kinase (EC 2.7.2.1). Genes: ackA (FNY66_14225, A0A5M9HTM2)
  acetate + ATP = acetyl phosphate + ADP [RHEA:11352]
